Organism: Rattus norvegicus (translated from human by orthology)
Evidence: text mining, prediction, high-throughput screens or automatic expansion of pathway diagrams; not curated as such by hand

Text-mined or predicted regulation:
Transcription factors without a cited paper, each regulates transcription of [this gene product]: A6IXY6 [ENCODE-proximal]; A6K7B1 [ENCODE-distal]; Cebpz, Esr2, Kmt2a [ReMap, DoRothEA confidence D]; E2f4, Egr1, Esr1, Ets1, Fos, Tfap2c [PAZAR, DoRothEA confidence D]; Foxa1 [ENCODE-distal, PAZAR, DoRothEA confidence D]; Gata3 [JASPAR, PAZAR, DoRothEA confidence C]; Irf3 [ARACNe-GTEx, ReMap, DoRothEA confidence C]; Tp53 [ARACNe-GTEx, PAZAR, DoRothEA confidence D]

Target: Cramp1
Identifier: D3ZNU3